L-threonine biosynthesis in Pyrobaculum neutrophilum V24Sta

Class: Amino-acid biosynthesis. Proteins placed by automatic annotation (unreviewed entries).

Sub-pathway: L-threonine from L-aspartate
Step 5 of 5: threonine synthase (EC 4.2.3.1). Genes: Tneu_1839 (B1YB56)
  O-phospho-L-homoserine + H2O = L-threonine + phosphate [RHEA:10840]

Not placed at a step:
Other members. Genes: Tneu_1842 (B1YBF7)
